Phosphatidylinositol phosphate biosynthesis in Streptomyces aurantiacus JA 4570

Class: Phospholipid metabolism. Proteins placed by automatic annotation (unreviewed entries).

Member. Genes: STRAU_6242 (S3ZAG4)
  1,2-di-(9Z-octadecenoyl)-sn-glycero-3-cytidine-5'-diphosphate + 1D-myo-inositol 3-phosphate = 1,2-di-(9Z-octadecenoyl)-sn-glycero-3-phospho-(1D-myo-inositol-3-phosphate) + CMP + H(+) [RHEA:61216]
  a CDP-1,2-diacyl-sn-glycerol + 1D-myo-inositol 3-phosphate = a 1,2-diacyl-sn-glycero-3-phospho-(1D-myo-inositol-3-phosphate) + CMP + H(+) [RHEA:60504]
